Organism: Bordetella genomosp. 5. Proteins placed by automatic annotation (unreviewed entries).

Sub-pathway: L-seryl-tRNA(Sec) from L-serine and tRNA(Sec)
Step 1 of 1: serine--tRNA ligase (EC 6.1.1.11). Genes: serS (CAL25_09305, A0A261TR00)
  tRNA(Sec) + L-serine + ATP = L-seryl-tRNA(Sec) + AMP + diphosphate + H(+) [RHEA:42580]
  tRNA(Ser) + L-serine + ATP = L-seryl-tRNA(Ser) + AMP + diphosphate + H(+) [RHEA:12292]

Pathway: selenocysteinyl-tRNA(Sec) biosynthesis (aminoacyl-trna biosynthesis) in Bordetella genomosp. 5.
